Vesicle trafficking > post-Golgi trafficking > target membrane fusion > membrane fusion complexes > Qc-type SNARE components > SYP5-group component
Citrus clementina, MapMan bin assignment (PLAZA 5.0)

Identifier: 22.3.5.1.4.1
Parent bin: Vesicle trafficking > post-Golgi trafficking > target membrane fusion > membrane fusion complexes > Qc-type SNARE components

Genes assigned to this bin (1):
- LOC18054948 (syntaxin-51)
